L-cysteine biosynthesis in Corallococcus terminator

Class: Amino-acid biosynthesis. Proteins placed by automatic annotation (unreviewed entries).

Sub-pathway: L-cysteine from L-serine
Step 2 of 2: cysteine synthase (EC 2.5.1.47). Genes: cysK (D7V88_17065, A0A3A8ITH6)
  O-acetyl-L-serine + hydrogen sulfide = L-cysteine + acetate [RHEA:14829]
